Organism: Asparagus officinalis
Source: MapMan bin assignment (PLAZA 5.0)

Genes assigned to this bin (27):
evm.TU.AsparagusV1_01.1392.V1.1, evm.TU.AsparagusV1_01.3544.V1.1, evm.TU.AsparagusV1_02.557.V1.1, evm.TU.AsparagusV1_03.1178.V1.1, evm.TU.AsparagusV1_03.1584.V1.1, evm.TU.AsparagusV1_03.1585.V1.1, evm.TU.AsparagusV1_03.1839.V1.1, evm.TU.AsparagusV1_03.770.V1.1, evm.TU.AsparagusV1_03.772.V1.1, evm.TU.AsparagusV1_03.773.V1.1, evm.TU.AsparagusV1_04.1016.V1.1, evm.TU.AsparagusV1_04.1218.V1.1, evm.TU.AsparagusV1_04.1219.V1.1, evm.TU.AsparagusV1_04.2614.V1.1, evm.TU.AsparagusV1_04.2615.V1.1, evm.TU.AsparagusV1_04.2756.V1.1, evm.TU.AsparagusV1_04.2757.V1.1, evm.TU.AsparagusV1_05.1061.V1.1, evm.TU.AsparagusV1_05.3569.V1.1, evm.TU.AsparagusV1_06.1674.V1.1, evm.TU.AsparagusV1_06.1989.V1.1, evm.TU.AsparagusV1_07.3130.V1.1, evm.TU.AsparagusV1_07.3133.V1.1, evm.TU.AsparagusV1_07.3400.V1.1, evm.TU.AsparagusV1_07.3850.V1.1,
evm.TU.AsparagusV1_09.76.V1.1, evm.TU.AsparagusV1_Unassigned.997.V1.1

MapMan bin: RNA biosynthesis > transcriptional regulation > transcription factor (MADS/AGL)
Identifier: 15.5.14
Parent bin: RNA biosynthesis > transcriptional regulation
